A KEGG organism pathway
Organism: Candidatus Moanibacter tarae (Prokaryotes > Bacteria > Verrucomicrobiota > Moanibacter)
The steps and any description are KEGG's general ones. This genome's genes are matched to them by orthology.

[Reactions]
Succinate semialdehyde => Succinate. Succinate semialdehyde + NAD+ + H2O <=> Succinate + NADH + H+ (R00713, EC 1.2.1.16). Catalysed by succinate-semialdehyde dehydrogenase / glutarate-semialdehyde dehydrogenase: davD (DF168_00226).
Succinate semialdehyde => Succinate. Succinate semialdehyde + NADP+ + H2O <=> Succinate + NADPH + H+ (R00714, EC 1.2.1.16, 1.2.1.79). Catalysed by succinate-semialdehyde dehydrogenase / glutarate-semialdehyde dehydrogenase: davD.
L-Glutamate <=> Ammonia + 2-Oxoglutarate. L-Glutamate + NADP+ + H2O <=> 2-Oxoglutarate + Ammonia + NADPH + H+ (R00248, EC 1.4.1.13). Catalysed by glutamate synthase (NADPH) small chain: gltD (DF168_02011).
L-Glutamine + 2-Oxoglutarate => L-Glutamate. 2 L-Glutamate + NADP+ <=> L-Glutamine + 2-Oxoglutarate + NADPH + H+ (R00114, EC 1.4.1.13). Catalysed by glutamate synthase (NADPH) small chain: gltD.
L-Glutamate => L-Glutamine. ATP + L-Glutamate + Ammonia <=> ADP + Orthophosphate + L-Glutamine (R00253, EC 6.3.1.2). Catalysed by glutamine synthetase: DF168_02100, glnA (DF168_02208).
L-Glutamine => Ammonia + L-Glutamate. L-Glutamine + H2O <=> L-Glutamate + Ammonia (R00256, EC 3.5.1.2, 6.3.5.5). Catalysed by carbamoyl-phosphate synthase large subunit: carB (DF168_02007); carbamoyl-phosphate synthase small subunit: carA (DF168_02006); phosphoribosylformylglycinamidine synthase subunit PurQ / glutaminase: purQ (DF168_01656).
L-Glutamine => Carbamoyl phosphate. 2 ATP + L-Glutamine + HCO3- + H2O <=> 2 ADP + Orthophosphate + L-Glutamate + Carbamoyl phosphate (R00575, EC 6.3.5.5). Catalysed by carbamoyl-phosphate synthase large subunit: carB; carbamoyl-phosphate synthase small subunit: carA.
L-Glutamine => D-Glucosamine 6-phosphate. L-Glutamine + D-Fructose 6-phosphate <=> L-Glutamate + D-Glucosamine 6-phosphate (R00768, EC 2.6.1.16). Catalysed by glutamine---fructose-6-phosphate transaminase (isomerizing): glmS (DF168_02081).
L-Glutamine => 5-Phosphoribosylamine. 5-Phosphoribosylamine + Diphosphate + L-Glutamate <=> L-Glutamine + 5-Phospho-alpha-D-ribose 1-diphosphate + H2O (R01072, EC 2.4.2.14). Catalysed by amidophosphoribosyltransferase: purF_1 (DF168_01659).
L-Alanine => Pyruvate. L-Alanine + Glyoxylate <=> Pyruvate + Glycine (R00369, EC 2.6.1.44). Catalysed by alanine-glyoxylate transaminase / serine-glyoxylate transaminase / serine-pyruvate transaminase: sgaA (DF168_00222), pucG (DF168_00649).
L-Aspartate => Oxaloacetate. L-Aspartate + H2O + Oxygen <=> Oxaloacetate + Ammonia + Hydrogen peroxide (R00357, EC 1.4.3.16). Catalysed by L-aspartate oxidase: nadB (DF168_01467).
L-Aspartate => N6-(1,2-Dicarboxyethyl)-AMP. GTP + IMP + L-Aspartate <=> GDP + Orthophosphate + N6-(1,2-Dicarboxyethyl)-AMP (R01135, EC 6.3.4.4). Catalysed by adenylosuccinate synthase: purA (DF168_00166).
N6-(1,2-Dicarboxyethyl)-AMP => Fumarate. N6-(1,2-Dicarboxyethyl)-AMP <=> Fumarate + AMP (R01083, EC 4.3.2.2). Catalysed by adenylosuccinate lyase: purB (DF168_02030).
L-Aspartate => N-Carbamoyl-L-aspartate. Carbamoyl phosphate + L-Aspartate <=> Orthophosphate + N-Carbamoyl-L-aspartate (R01397, EC 2.1.3.2). Catalysed by aspartate carbamoyltransferase catalytic subunit: pyrB (DF168_00603).
L-Aspartate => N-(L-Arginino)succinate. ATP + L-Citrulline + L-Aspartate <=> AMP + Diphosphate + N-(L-Arginino)succinate (R01954, EC 6.3.4.5). Catalysed by argininosuccinate synthase: argG (DF168_00937).
N-(L-Arginino)succinate => Fumarate. N-(L-Arginino)succinate <=> Fumarate + L-Arginine (R01086, EC 4.3.2.1). Catalysed by argininosuccinate lyase: argH (DF168_01924).

The pathway described above: Alanine, aspartate and glutamate metabolism - Candidatus Moanibacter tarae
KEGG pathway mtar00250
Class: Metabolism > Amino acid metabolism
